Isopentenyl diphosphate biosynthesis via mevalonate pathway in Angomonas deanei

Class: Isoprenoid biosynthesis. Proteins placed by automatic annotation (unreviewed entries).

Sub-pathway: isopentenyl diphosphate from (R)-mevalonate
Step 1 of 3: mevalonate kinase (EC 2.7.1.36). Genes: ADEAN_000145400 (A0A7G2C2P5)
  (R)-mevalonate + ATP = (R)-5-phosphomevalonate + ADP + H(+) [RHEA:17065]

Not placed at a step:
Other members. Genes: ADEAN_000951700 (S9V675)
